A KEGG organism pathway
Organism: Equus caballus (horse) (Eukaryotes > Animals > Mammals > Perissodactyla)
Projected from a reference pathway through KEGG orthologs, so not all of it need apply to this organism.

Reactions:
(Glc)3 (GlcNAc)2 (Man)9 (PP-Dol)1 + Protein asparagine => Dolichyl diphosphate + (Glc)3 (GlcNAc)2 (Man)9 (Asn)1. Protein asparagine + G00008 <=> Dolichyl diphosphate + G00009 (R05976, EC 2.4.99.18). Catalysed by dolichyl-diphosphooligosaccharide---protein glycosyltransferase subunit 4: OST4 (100629816); dolichyl-diphosphooligosaccharide---protein glycosyltransferase: STT3B (100057241), STT3A (100072333); dolichyl-diphosphooligosaccharide---protein glycosyltransferase subunit 1 (ribophorin I): RPN1 (100054642); dolichyl-diphosphooligosaccharide---protein glycosyltransferase subunit 2 (ribophorin II): RPN2 (100069839); dolichyl-diphosphooligosaccharide---protein glycosyltransferase subunit DAD1/OST2: DAD1 (100053042); dolichyl-diphosphooligosaccharide---protein glycosyltransferase subunit DDOST/WBP1: DDOST (100071776); dolichyl-diphosphooligosaccharide---protein glycosyltransferase subunit MAGT1/TUSC3: TUSC3 (100049974), MAGT1 (100071782); oligosaccharyltransferase complex subunit OSTC: OSTC (100629846); transmembrane protein 258: TMEM258 (100062603); dolichyl-diphosphooligosaccharide--protein glycosyltransferase subunit KCP2: KRTCAP2 (100063378).
(GlcNAc)2 (Man)9 (Asn)1 => (GlcNAc)2 (Man)8 (Asn)1. H2O + G00011 <=> D-Mannose + G10694 (R06722, EC 3.2.1.209). Catalysed by endoplasmic reticulum Man9GlcNAc2 1,2-alpha-mannosidase: MAN1B1 (100147103), 100147680.
(GlcNAc)2 (Man)8 (Asn)1 => (GlcNAc)2 (Man)5 (Asn)1. G10694 + 3 H2O <=> G00012 + 3 D-Mannose (R12479, EC 3.2.1.113). Catalysed by mannosyl-oligosaccharide alpha-1,2-mannosidase: MAN1C1 (100057488), MAN1A2 (100066466), MAN1A1 (100072869).
(GlcNAc)2 (Man)5 (Asn)1 => (GlcNAc)3 (Man)5 (Asn)1. UDP-N-acetyl-D-glucosamine + G00012 <=> UDP + G00013 (R05983, EC 2.4.1.101). Catalysed by alpha-1,3-mannosyl-glycoprotein beta-1,2-N-acetylglucosaminyltransferase: MGAT1 (102149649).
(GlcNAc)3 (Man)5 (Asn)1 => (GlcNAc)3 (Man)3 (Asn)1. G00013 + 2 H2O <=> G00014 + 2 alpha-D-Mannose (R05984, EC 3.2.1.114). Catalysed by alpha-mannosidase II: MAN2A2 (100053432), MAN2A1 (100064575).
(GlcNAc)3 (Man)3 (Asn)1 => (GlcNAc)4 (Man)3 (Asn)1. UDP-N-acetyl-D-glucosamine + G00014 <=> UDP + G00015 (R05985, EC 2.4.1.143). Catalysed by alpha-1,6-mannosyl-glycoprotein beta-1,2-N-acetylglucosaminyltransferase: MGAT2 (100065740).
(GlcNAc)4 (Man)3 (Asn)1 => Core fucose. GDP-L-fucose + G00015 <=> GDP + Core fucose (R05988, EC 2.4.1.68). Catalysed by glycoprotein 6-alpha-L-fucosyltransferase: FUT8 (100052546).
Core fucose => (Gal)2 (GlcNAc)4 (LFuc)1 (Man)3 (Asn)1. 2 UDP-D-galactose + Core fucose <=> 2 UDP + G00017 (R05989, EC 2.4.1.38). Catalysed by beta-1,4-galactosyltransferase 1: B4GALT1 (100068209); beta-1,4-galactosyltransferase 2: B4GALT2 (100066149); beta-1,4-galactosyltransferase 3: 100065936, B4GALT3 (100066144).
(GlcNAc)3 (Man)3 (Asn)1 => (GlcNAc)3 (LFuc)1 (Man)3 (Asn)1. GDP-L-fucose + G00014 <=> GDP + G10770 (R09319, EC 2.4.1.68). Catalysed by glycoprotein 6-alpha-L-fucosyltransferase: FUT8.
(Gal)1 (GlcNAc)3 (LFuc)1 (Man)3 (Asn)1 => (Gal)1 (GlcNAc)2 (LFuc)1 (Man)3 (Asn)1. G13057 + H2O <=> N-Acetyl-D-glucosamine + G13058 (R09323, EC 3.2.1.52). Catalysed by hexosaminidase: HEXD (100056795).
UDP-N-acetyl-D-glucosamine + N-Acetyl-D-glucosaminyldiphosphodolichol <=> UDP + N,N'-Chitobiosyldiphosphodolichol (R05970, EC 2.4.1.141). Catalysed by beta-1,4-N-acetylglucosaminyltransferase: ALG13 (100058763), 111767417; beta-1,4-N-acetylglucosaminyltransferase: ALG14 (100058111).
GDP-D-mannose + N,N'-Chitobiosyldiphosphodolichol <=> GDP + G00003 (R05972, EC 2.4.1.142). Catalysed by beta-1,4-mannosyltransferase: ALG1 (100147524).
GDP-D-mannose + G00003 <=> GDP + G00004 (R05973, EC 2.4.1.132). Catalysed by alpha-1,3/alpha-1,6-mannosyltransferase: ALG2 (100054840).
UDP-N-acetyl-D-glucosamine + G00015 <=> UDP + G00020 (R05987, EC 2.4.1.145). Catalysed by alpha-1,3-mannosylglycoprotein beta-1,4-N-acetylglucosaminyltransferase A/B: MGAT4A (100050964), MGAT4B (100067257), MGAT4D (102147352).
G00005 + GDP-D-mannose <=> G10526 + GDP (R06127, EC 2.4.1.131). Catalysed by alpha-1,2-mannosyltransferase: ALG11 (100049892).
G10526 + GDP-D-mannose <=> G00006 + GDP (R06128, EC 2.4.1.131). Catalysed by alpha-1,2-mannosyltransferase: ALG11.
GDP-D-mannose + G00004 <=> GDP + G00005 (R06238, EC 2.4.1.257). Catalysed by alpha-1,3/alpha-1,6-mannosyltransferase: ALG2.
Dolichyl phosphate D-mannose + G00006 <=> Dolichyl phosphate + G10595 (R06258, EC 2.4.1.258). Catalysed by alpha-1,3-mannosyltransferase: ALG3 (100059007).
Dolichyl phosphate D-mannose + G10596 <=> Dolichyl phosphate + G10597 (R06260, EC 2.4.1.260). Catalysed by alpha-1,6-mannosyltransferase: ALG12 (100146652).
Dolichyl phosphate D-mannose + G10597 <=> Dolichyl phosphate + G00007 (R06261, EC 2.4.1.261). Catalysed by alpha-1,2-mannosyltransferase: ALG9 (100070423).

Interactions and regulation (reference wiring, genes placed by orthology):
Key: -> activation, -| inhibition, => induced expression, =| repressed expression, --- binding, -+- dissociation, ..> indirect effect, -/- lost interaction, ... state change.
MAN1B1/100147680 [MAN1B] is linked to MAN1C1/MAN1A2/MAN1A1 (relation type not given)
MAN1C1/MAN1A2/MAN1A1 is linked to MGAT1 (relation type not given)
MGAT1 is linked to MAN2A2/MAN2A1 (relation type not given)
MAN2A2/MAN2A1 is linked to MGAT2 (relation type not given)

Other genes on the map:
ST3GAL3 (100053104): CMP-N-acetylneuraminate-beta-1,4-galactoside alpha-2,3-sialyltransferase isoform X3 [K00781; EC 2.4.3.6]
B4GALNT3 (100056854): beta-1,4-N-acetylgalactosaminyltransferase 3 [K09656; EC 2.4.1.244]
B4GALNT4 (100054676): N-acetyl-beta-glucosaminyl-glycoprotein 4-beta-N-acetylgalactosaminyltransferase 1 isoform X1 [K09657; EC 2.4.1.244]
CHST8 (100050006): carbohydrate 4-sulfotransferase 8 [K09672; EC 2.8.2.-]
CHST9 (100051969): carbohydrate 4-sulfotransferase 9 [K09673; EC 2.8.2.-]
HEXA (100063584): beta-hexosaminidase subunit alpha [K12373; EC 3.2.1.52]
HEXB (100073289): beta-hexosaminidase subunit beta isoform X1 [K12373; EC 3.2.1.52]
MGAT4C (100051064): alpha-1,3-mannosyl-glycoprotein 4-beta-N-acetylglucosaminyltransferase C isoform X1 [K13748; EC 2.4.1.201, 2.4.1.145]
100065011: alpha-1,3-mannosyl-glycoprotein 4-beta-N-acetylglucosaminyltransferase C isoform X1 [K13748; EC 2.4.1.201, 2.4.1.145]

Name of this pathway: Various types of N-glycan biosynthesis - Equus caballus (horse)
KEGG pathway ecb00513
Class: Metabolism > Glycan biosynthesis and metabolism

Modules complete in this genome:
N-glycosylation by oligosaccharyltransferase (M00072)
